Coenzyme A biosynthesis in Lactobacillus iners DSM 13335

Class: Cofactor biosynthesis. Proteins placed by automatic annotation (unreviewed entries).

Sub-pathway: CoA from (R)-pantothenate
Step 1 of 5: pantothenate kinase (EC 2.7.1.33). Genes: coaA (HMPREF0520_0767, C8PCE7)
  (R)-pantothenate + ATP = (R)-4'-phosphopantothenate + ADP + H(+) [RHEA:16373]
Step 3 of 5: phosphopantothenoylcysteine decarboxylase (EC 4.1.1.36); phosphopantothenate--cysteine ligase (CTP) (EC 6.3.2.5). Genes: coaBC (HMPREF0520_0520, C8PBQ0)
  N-[(R)-4-phosphopantothenoyl]-L-cysteine + H(+) = (R)-4'-phosphopantetheine + CO2 [RHEA:16793]
  (R)-4'-phosphopantothenate + L-cysteine + CTP = N-[(R)-4-phosphopantothenoyl]-L-cysteine + CMP + diphosphate + H(+) [RHEA:19397]
Step 4 of 5: pantetheine-phosphate adenylyltransferase (EC 2.7.7.3). Genes: coaD (HMPREF0520_0205, C8PAT5)
  (R)-4'-phosphopantetheine + ATP + H(+) = 3'-dephospho-CoA + diphosphate [RHEA:19801]
Step 5 of 5: dephospho-CoA kinase (EC 2.7.1.24). Genes: coaE (HMPREF0520_0025, C8PAA5)
  3'-dephospho-CoA + ATP = ADP + CoA + H(+) [RHEA:18245]
